One subsystem of phaeogem Halopteris paniculata, a genome-scale metabolic model of Halopteris paniculata: 5 reactions and 23 genes.

1. ceramide II desaturase
   a (C18)-phytoceramide + dioxygen + 2 a ferrocytochrome b5 + 2 H+ => an (8E)-4-hydroxysphing-8-enine ceramide + 2 a ferricytochrome b5 + 2 H2O  (cytosol)
   Genes: H_paniculata_contig5557_13058_1

2. Palmitoyl-CoA:L-serine C-palmitoyltransferase (decarboxylating)
   palmitoyl-CoA + L-serine + H+ => 3-dehydrosphinganine + CO2 + CoA  (cytosol)
   Genes: (H_paniculata_contig838_16390_1) or (H_paniculata_contig2115_5533_1) or (H_paniculata_contig2115_5533_1 and H_paniculata_contig296_8045_1) or (H_paniculata_contig296_8045_1) or (H_paniculata_contig49754_12175_1 and H_paniculata_contig44368_11211_1 and H_paniculata_contig4343_11066_1 and H_paniculata_contig32184_8665_1 and H_paniculata_contig40375_10449_1 and H_paniculata_contig185_4557_1 and H_paniculata_contig32183_8664_1 and H_paniculata_contig30453_8250_1 and H_paniculata_contig46484_11597_1 and H_paniculata_contig31790_8563_1 and H_paniculata_contig33481_8968_1 and H_paniculata_contig15558_3243_1 and H_paniculata_contig32767_8793_1)

3. Sphinganine:NADP+ 3-oxidoreductase
   3-dehydrosphinganine + NADPH + H+ => sphinganine + NADP+  (cytosol)
   Genes: (H_paniculata_contig3591_9532_1) or (H_paniculata_contig5776_13364_1)

4. RXN-7792
   an acyl-CoA + sphinganine => a dihydroceramide + CoA + H+  (cytosol)
   Genes: H_paniculata_contig1581_3376_1

5. ATP:sphinganine 1-phosphotransferase
   sphinganine + ATP => H+ + sphinganine 1-phosphate + ADP  (cytosol)
   Genes: (H_paniculata_contig265_7232_1) or (H_paniculata_contig18843_4701_1) or (H_paniculata_contig16727_3796_1)

Genes: H_paniculata_contig3591_9532_1, H_paniculata_contig5776_13364_1, H_paniculata_contig1581_3376_1, H_paniculata_contig5557_13058_1, H_paniculata_contig838_16390_1, H_paniculata_contig2115_5533_1, H_paniculata_contig296_8045_1, H_paniculata_contig49754_12175_1, H_paniculata_contig44368_11211_1, H_paniculata_contig4343_11066_1, H_paniculata_contig32184_8665_1, H_paniculata_contig40375_10449_1, H_paniculata_contig185_4557_1, H_paniculata_contig32183_8664_1, H_paniculata_contig30453_8250_1, H_paniculata_contig46484_11597_1, H_paniculata_contig31790_8563_1, H_paniculata_contig33481_8968_1, H_paniculata_contig15558_3243_1, H_paniculata_contig32767_8793_1, H_paniculata_contig265_7232_1, H_paniculata_contig18843_4701_1, H_paniculata_contig16727_3796_1

Subsystem: sphingolipid biosynthesis (plants)